Base excision repair - Lentisphaera profundi
KEGG pathway lpro03410
Organism: Lentisphaera profundi (Prokaryotes > Bacteria > Lentisphaerota > Lentisphaera)
Projected from a reference pathway through KEGG orthologs, so not all of it need apply to this organism.
Only part of this genome's gene assignments is listed here.
Class: Genetic Information Processing > Replication and repair

Base excision repair (BER) is the predominant DNA damage repair pathway for the processing of small base lesions, derived from oxidation and alkylation damages. BER is normally defined as DNA repair initiated by lesion-specific DNA glycosylases and completed by either of the two sub-pathways: short-patch BER where only one nucleotide is replaced and long-patch BER where 2-13 nucleotides are replaced. Each sub-pathway of BER relies on the formation of protein complexes that assemble at the site of the DNA lesion and facilitate repair in a coordinated fashion. This process of complex formation appears to provide an increase in specificity and efficiency to the BER pathway, thereby facilitating the maintenance of genome integrity by preventing the accumulation of highly toxic repair intermediates.

Genes:
  PQO03_00600: endonuclease/exonuclease/phosphatase family protein [K01142; EC 3.1.11.2]
  PQO03_09265: exodeoxyribonuclease III [K01142; EC 3.1.11.2]
  PQO03_14445: hypothetical protein [K01972; EC 6.5.1.2]
  polA (PQO03_08005): DNA polymerase I [K02335; EC 2.7.7.7]
  PQO03_10130: hypothetical protein [K03575; EC 3.2.2.31]
  PQO03_21325: uracil-DNA glycosylase [K03648; EC 3.2.2.27]
  recJ (PQO03_09840): single-stranded-DNA-specific exonuclease [K07462; EC 3.1.-.-]
  mutM (PQO03_03460): bifunctional DNA-formamidopyrimidine glycosylase/DNA-(apurinic or apyrimidinic site) lyase [K10563; EC 3.2.2.23, 4.2.99.18]
  nth (PQO03_03475): endonuclease III [K10773; EC 3.2.2.-, 4.2.99.18]
